Propanoate degradation in Succinivibrio dextrinosolvens DSM 3072

Class: Organic acid metabolism. Proteins placed by automatic annotation (unreviewed entries).

Member: aconitate hydratase (EC 4.2.1.3); 2-methylisocitrate dehydratase (EC 4.2.1.99). Genes: SAMN02745213_02077 (A0A1T4VW55)
  citrate = D-threo-isocitrate [RHEA:10336]
  (2S,3R)-3-hydroxybutane-1,2,3-tricarboxylate = 2-methyl-cis-aconitate + H2O [RHEA:17941]
